Murein Biosynthesis in Niabella soli DSM 19437 JS13 8 DSM 19437
Subsystem of EMBL GEMs Niabella soli DSM 19437 JS13 8 DSM 19437, a genome-scale metabolic model of Niabella soli DSM 19437 JS13 8 DSM 19437. It holds 11 reactions and 6 genes.
The model file names no subsystems; reactions are grouped by the subsystem or pathway that their identifiers have in BiGG, VMH, KEGG or MetaCyc, so a group may be only a fragment of its pathway.

1. Murein D,D-carboxypeptidase (murein5p3p) (periplasm) (MDDCP5pp), EC 3.4.16.4
   H2O + Two linked disacharide pentapeptide and tripeptide murein units (uncrosslinked, middle of chain) → D-Alanine + Two linked disacharide tetrapeptide and tripeptide murein units (uncrosslinked, middle of chain)  (periplasm)
   Genes: WP_008585557.1

2. Murein polymerizing transglycosylase (MPTG)
   2 Undecaprenyl-diphospho-N-acetylmuramoyl-(N-acetylglucosamine)-L-ala-D-glu-meso-2,6-diaminopimeloyl-D-ala-D-ala [cytosol] → 2 H+ [cytosol] + 2 Undecaprenyl diphosphate [cytosol] + Two linked disacharide pentapeptide murein units (uncrosslinked, middle of chain) [periplasm]
   Genes: WP_008585597.1 or WP_008588404.1

3. Murein crosslinking transpeptidase 1A:(A2pm->D-ala) (periplasm) (MCTP1App)
   Two linked disacharide pentapeptide murein units (uncrosslinked, middle of chain) → D-Alanine + Two disacharide linked murein units, pentapeptide crosslinked tetrapeptide (A2pm->D-ala) (middle of chain)  (periplasm)
   Genes: WP_008582999.1 or WP_008585597.1 or WP_008585896.1

4. Murein D,D-carboxypeptidase (murein5px4p) (periplasm) (MDDCP1pp), EC 3.4.16.4
   H2O + Two disacharide linked murein units, pentapeptide crosslinked tetrapeptide (A2pm->D-ala) (middle of chain) → D-Alanine + Two disacharide linked murein units, tetrapeptide corsslinked tetrapeptide (A2pm->D-ala) (middle of chain)  (periplasm)
   Genes: WP_008585557.1

5. Murein crosslinking transpeptidase 1B:(A2pm->A2pm) (periplasm) (MCTP1Bpp)
   Two linked disacharide pentapeptide murein units (uncrosslinked, middle of chain) → D-Alanyl-D-alanine + Two disacharide linked murein units, pentapeptide corsslinked tripeptide (A2pm->A2pm) (middle of chain)  (periplasm)
   Genes: WP_008585597.1 or WP_008585896.1

6. Murein L,D-carboxypeptidase (murein5px3p) (periplasm) (MLDCP3App), EC 3.4.17.13
   H2O + Two disacharide linked murein units, pentapeptide corsslinked tripeptide (A2pm->A2pm) (middle of chain) → D-Alanyl-D-alanine + Two disacharide linked murein units, tripeptide crosslinked tripeptide (A2pm->A2pm) (middle of chain)  (periplasm)

7. Murein D,D-carboxypeptidase (murein5p5p) (periplasm) (MDDCP3pp), EC 3.4.16.4
   H2O + Two linked disacharide pentapeptide murein units (uncrosslinked, middle of chain) → D-Alanine + Two linked disacharide pentapeptide and tetrapeptide murein units (uncrosslinked, middle of chain)  (periplasm)
   Genes: WP_008585557.1

8. Murein D,D-carboxypeptidase (murein5p4p) (periplasm) (MDDCP4pp), EC 3.4.16.4
   H2O + Two linked disacharide pentapeptide and tetrapeptide murein units (uncrosslinked, middle of chain) → D-Alanine + Two linked disacharide tetrapeptide murein units (uncrosslinked, middle of chain)  (periplasm)
   Genes: WP_008585557.1

9. Murein polymerizing transglycosylase 2 (three linked units) (MPTG2)
   Undecaprenyl-diphospho-N-acetylmuramoyl-(N-acetylglucosamine)-L-ala-D-glu-meso-2,6-diaminopimeloyl-D-ala-D-ala [cytosol] + Two linked disacharide pentapeptide murein units (uncrosslinked, middle of chain) [periplasm] → H+ [cytosol] + Undecaprenyl diphosphate [cytosol] + Three linked disacharide pentapeptide murein units (uncrosslinked, middle of chain) [periplasm]
   Genes: WP_008585597.1 or WP_008587234.1

10. Murein crosslinking transpeptidase 1A:(A2pm->D-ala) (periplasm) (MCTP2App)
   Three linked disacharide pentapeptide murein units (uncrosslinked, middle of chain) → 2 D-Alanine + Three disacharide linked murein units (pentapeptide crosslinked tetrapeptide (A2pm->D-ala) tetrapeptide corsslinked tetrapeptide (A2pm->D-ala)) (middle of chain)  (periplasm)
   Genes: WP_008582999.1 or WP_008585597.1 or WP_008585896.1

11. Murein D,D-carboxypeptidase (murein5px4px4p) (periplasm) (MDDCP2pp), EC 3.4.16.4
   H2O + Three disacharide linked murein units (pentapeptide crosslinked tetrapeptide (A2pm->D-ala) tetrapeptide corsslinked tetrapeptide (A2pm->D-ala)) (middle of chain) → D-Alanine + Three disacharide linked murein units (tetrapeptide crosslinked tetrapeptide (A2pm->D-ala) & tetrapeptide corsslinked tetrapeptide (A2pm->D-ala)) (middle of chain)  (periplasm)
   Genes: WP_008585557.1

Genes: WP_008582999.1, WP_008585597.1, WP_008585896.1, WP_008585557.1, WP_008588404.1, WP_008587234.1